Cofactor and Prosthetic Group Biosynthesis in Cnuibacter physcomitrellae XA T
Subsystem of EMBL GEMs Cnuibacter physcomitrellae XA T, a genome-scale metabolic model of Cnuibacter physcomitrellae XA T. It holds 120 reactions and 105 genes.
The model file names no subsystems; reactions are grouped by the subsystem or pathway that their identifiers have in BiGG, VMH, KEGG or MetaCyc, so a group may be only a fragment of its pathway.

reaction | equation | compartment | EC | gene rule | PMID
4-aminobenzoate synthase | 4-amino-4-deoxychorismate -> 4-Aminobenzoate + H+ + Pyruvate | cytosol | 4.1.3.38 | WP_085019553.1 or WP_085019791.1 | -
Dihydropteroate synthase | 4-Aminobenzoate + 6-hydroxymethyl-dihydropterin pyrophosphate -> Dihydropteroate + Diphosphate | cytosol | 2.5.1.15 | WP_085019208.1 | -
Dihydrofolate synthase | ATP + Dihydropteroate + L-Glutamate -> ADP + 7,8-Dihydrofolate + H+ + Phosphate | cytosol | 6.3.2.17 | WP_085019239.1 | -
Dihydrofolate reductase | 7,8-Dihydrofolate + H+ + NADPH <-> NADP+ + 5,6,7,8-Tetrahydrofolate | cytosol | 1.5.1.3 | WP_085018408.1 or WP_085018702.1 | -
1-deoxy-D-xylulose 5-phosphate synthase | Glyceraldehyde 3-phosphate + H+ + Pyruvate -> CO2 + 1-deoxy-D-xylulose 5-phosphate | cytosol | 2.2.1.7 | WP_085019595.1 | -
1-deoxy-D-xylulose reductoisomerase | 1-deoxy-D-xylulose 5-phosphate + H+ + NADPH -> 2-C-methyl-D-erythritol 4-phosphate + NADP+ | cytosol | 1.1.1.267 | WP_085019229.1 | -
2-C-methyl-D-erythritol 4-phosphate cytidylyltransferase | 2-C-methyl-D-erythritol 4-phosphate + CTP + H+ -> 4-(cytidine 5'-diphospho)-2-C-methyl-D-erythritol + Diphosphate | cytosol | 2.7.7.60 | - | -
4-(cytidine 5'-diphospho)-2-C-methyl-D-erythritol kinase | 4-(cytidine 5'-diphospho)-2-C-methyl-D-erythritol + ATP -> 2-phospho-4-(cytidine 5'-diphospho)-2-C-methyl-D-erythritol + ADP + H+ | cytosol | 2.7.1.148 | WP_085018952.1 | -
2-C-methyl-D-erythritol 2,4-cyclodiphosphate synthase | 2-phospho-4-(cytidine 5'-diphospho)-2-C-methyl-D-erythritol -> 2-C-methyl-D-erythritol 2,4-cyclodiphosphate + CMP | cytosol | 4.6.1.12 | WP_085018852.1 | -
2C-methyl-D-erythritol 2,4 cyclodiphosphate dehydratase | 2-C-methyl-D-erythritol 2,4-cyclodiphosphate + NADH -> 1-hydroxy-2-methyl-2-(E)-butenyl 4-diphosphate + H2O + NAD+ | cytosol | - | WP_085021415.1 | -
1-hydroxy-2-methyl-2-(E)-butenyl 4-diphosphate reductase (dmpp) | H+ + 1-hydroxy-2-methyl-2-(E)-butenyl 4-diphosphate + NADH -> Dimethylallyl diphosphate + H2O + NAD+ | cytosol | 1.17.1.2 | WP_085019506.1 or WP_085019875.1 | -
Dimethylallyltranstransferase | Dimethylallyl diphosphate + Isopentenyl diphosphate -> Geranyl diphosphate + Diphosphate | cytosol | 2.5.1.1 | WP_085019275.1 or WP_085020380.1 or WP_085021137.1 | -
Geranyltranstransferase | Geranyl diphosphate + Isopentenyl diphosphate -> Farnesyl diphosphate + Diphosphate | cytosol | 2.5.1.10 | WP_085019881.1 or WP_085020380.1 or WP_085021136.1 or WP_085021137.1 | -
Octaprenyl pyrophosphate synthase | Farnesyl diphosphate + 5 Isopentenyl diphosphate -> All-trans-Octaprenyl diphosphate + 5 Diphosphate | cytosol | 2.5.1.90 | WP_085020380.1 | -
1,4-dihydroxy-2-naphthoate octaprenyltransferase | 1,4-Dihydroxy-2-naphthoate + All-trans-Octaprenyl diphosphate -> 2-Demethylmenaquinone 8 + CO2 + H+ + Diphosphate | cytosol | - | WP_085018470.1 | -
S-adenosylmethione:2-demethylmenaquinone methyltransferase | 2-Demethylmenaquinone 8 + S-Adenosyl-L-methionine -> S-Adenosyl-L-homocysteine + H+ + Menaquinone 8 | cytosol | - | WP_085019051.1 or WP_085020749.1 | -
L-aspartate oxidase | L-Aspartate + Menaquinone 8 -> H+ + Iminoaspartate + Menaquinol 8 | cytosol | - | WP_085020776.1 | -
Quinolinate synthase | Dihydroxyacetone phosphate + Iminoaspartate -> 2 H2O + Phosphate + Quinolinate | cytosol | 2.5.1.72 | WP_085020777.1 | -
Nicotinate-nucleotide diphosphorylase (carboxylating) | 2 H+ + 5-Phospho-alpha-D-ribose 1-diphosphate + Quinolinate -> CO2 + Nicotinate D-ribonucleotide + Diphosphate | cytosol | 2.4.2.19 | WP_085020775.1 | -
Isopentenyl-diphosphate D-isomerase | Isopentenyl diphosphate <-> Dimethylallyl diphosphate | cytosol | 5.3.3.2 | WP_085021138.1 | -
1-hydroxy-2-methyl-2-(E)-butenyl 4-diphosphate reductase (ipdp) | H+ + 1-hydroxy-2-methyl-2-(E)-butenyl 4-diphosphate + NADH -> H2O + Isopentenyl diphosphate + NAD+ | cytosol | 1.17.1.2 | WP_085019506.1 or WP_085019875.1 | -
Pyridoxine 5'-phosphate synthase | 1-deoxy-D-xylulose 5-phosphate + NAD+ + O-Phospho-4-hydroxy-L-threonine -> CO2 + H+ + 2 H2O + NADH + Pyridoxine 5'-phosphate + Phosphate | cytosol | - | - | -
Pyridoxine 5'-phosphate oxidase | O2 + Pyridoxine 5'-phosphate -> Hydrogen peroxide + Pyridoxal 5'-phosphate | cytosol | 1.4.3.5 | WP_085019962.1 or WP_085020834.1 | -
D-alanine transaminase | D-Alanine + Pyridoxal 5'-phosphate -> Pyridoxamine 5'-phosphate + Pyruvate | cytosol | - | - | -
Hypothetical enyme | H2O + Pyridoxamine 5'-phosphate -> Phosphate + Pyridoxamine | cytosol | 3.1.3.74 | WP_085019903.1 | -
Pyridoxamine 5'-phosphate oxidase | H2O + O2 + Pyridoxamine 5'-phosphate -> Hydrogen peroxide + Ammonium + Pyridoxal 5'-phosphate | cytosol | 1.4.3.5 | WP_085020834.1 | -
Alanine transaminase | L-Alanine + Pyridoxal 5'-phosphate -> Pyridoxamine 5'-phosphate + Pyruvate | cytosol | - | - | -
Pyridoxal 5-phosphate phosphatase | H2O + Pyridoxal 5'-phosphate -> Phosphate + Pyridoxal | cytosol | 3.1.3.74 | WP_085017812.1 or WP_085019903.1 or WP_085019908.1 | -
Pyridoxal kinase | ATP + Pyridoxal -> ADP + H+ + Pyridoxal 5'-phosphate | cytosol | 2.7.1.35 | WP_085017812.1 | -
Pyridoxine 5-phosphate phosphatase | H2O + Pyridoxine 5'-phosphate -> Phosphate + Pyridoxine | cytosol | 3.1.3.74 | WP_085017812.1 or WP_085019903.1 or WP_085019908.1 | -
S-adenosylmethione:2-demthylmenaquinole methyltransferase (menaquinone 8) | 2-Demethylmenaquinol 8 + S-Adenosyl-L-methionine -> S-Adenosyl-L-homocysteine + H+ + Menaquinol 8 | cytosol | 2.1.1.163 | WP_085019051.1 | -
L-aspartate oxidase | L-Aspartate + Ubiquinone-8 -> H+ + Iminoaspartate + Ubiquinol-8 | cytosol | - | WP_085020776.1 | -
L-aspartate oxidase | L-Aspartate + Fumarate -> H+ + Iminoaspartate + Succinate | cytosol | 1.5.99 | WP_085020776.1 | -
L-aspartate oxidase | L-Aspartate + O2 -> H+ + Hydrogen peroxide + Iminoaspartate | cytosol | 1.4.3.16 | WP_085020776.1 | -
Chorismate pyruvate lyase | Chorismate -> 4-Hydroxybenzoate + Pyruvate | cytosol | 4.1.3.40 | - | -
Cyclic pyranopterin monophosphate synthase | GTP + H2O -> Cyclic pyranopterin monophosphate + Diphosphate | cytosol | 4.1.99.18 | (WP_085019162.1 and WP_085021482.1) or (WP_085019944.1 and WP_085021482.1) | -
Molybdopterin synthase | Cyclic pyranopterin monophosphate + Cu2+ + 2 MoaD Protein with thiocarboxylate -> 5 H+ + 2 MoaD Protein with carboxylate + Molybdopterin | cytosol | - | - | -
Molybdopterin synthase sulfurylase | ATP + H+ + MoaD Protein with carboxylate -> MoaD Protein with bound AMP + Diphosphate | cytosol | - | WP_085019943.1 | -
MoaD sulfuration (nadh, assumed) | IscS with bound sulfur + MoaD Protein with bound AMP + NADH -> AMP + IscS sulfur acceptor protein + MoaD Protein with thiocarboxylate + NAD+ | cytosol | - | - | -
ISC Cysteine desulfuration | L-Cysteine + IscS sulfur acceptor protein -> L-Alanine + IscS with bound sulfur | cytosol | - | WP_085020774.1 | -
Molybdopterin adenylyltransferase | ATP + H+ + Molybdopterin -> Adenylated molybdopterin + Diphosphate | cytosol | 2.7.7.75 | WP_085021481.1 | -
Bis-molybdenum cofactor synthase | Molybdenum cofactor + Adenylated molybdopterin -> AMP + Bis-molybdenum cofactor + Cu2+ | cytosol | - | WP_085019946.1 | -
Bis-molybdopterin guanine dinucleotide synthase (single GDP) | Bis-molybdenum cofactor + GTP + H+ -> Bis-molybdopterin mono-guanine dinucleotide + Diphosphate | cytosol | - | - | -
Bis-molybdopterin guanine dinucleotide synthase | Bis-molybdopterin mono-guanine dinucleotide + GTP + H+ -> Bis-molybdopterin guanine dinucleotide + Diphosphate | cytosol | - | - | -
Molybdenum cofactor synthase | 2 H+ + Molybdate + Adenylated molybdopterin -> AMP + Cu2+ + H2O + Molybdenum cofactor | cytosol | - | WP_085019946.1 | -
3,4-Dihydroxy-2-butanone-4-phosphate synthase | D-Ribulose 5-phosphate -> 3,4-dihydroxy-2-butanone 4-phosphate + Formate + H+ | cytosol | 4.1.99.12 | - | -
Riboflavin synthase | 4-(1-D-Ribitylamino)-5-aminouracil + 3,4-dihydroxy-2-butanone 4-phosphate -> 6,7-Dimethyl-8-(1-D-ribityl)lumazine + 2 H2O + Phosphate | cytosol | 2.5.1.78 | WP_085020193.1 and WP_085020195.1 | -
Riboflavin synthase | 2 6,7-Dimethyl-8-(1-D-ribityl)lumazine -> 4-(1-D-Ribitylamino)-5-aminouracil + Riboflavin | cytosol | 2.5.1.9 | WP_085020193.1 and WP_085020195.1 | -
Riboflavin kinase | ATP + Riboflavin -> ADP + FMN + H+ | cytosol | 2.7.1.26 | WP_085019451.1 or WP_085019707.1 | -
FMN adenylyltransferase | ATP + FMN + H+ -> FAD + Diphosphate | cytosol | 2.7.7.2 | WP_085019707.1 | -
FMN reductase | FMN + H+ + NADH -> Reduced FMN + NAD+ | cytosol | 1.5.1.42 | WP_085019688.1 or WP_085020385.1 or WP_085021324.1 or WP_085021558.1 | -
FMN reductase | FMN + H+ + NADPH -> Reduced FMN + NADP+ | cytosol | 1.5.1.39 | WP_085019688.1 or WP_085021324.1 or WP_085021558.1 | -
Erythrose 4-phosphate dehydrogenase | D-Erythrose 4-phosphate + H2O + NAD+ <-> 4-Phospho-D-erythronate + 2 H+ + NADH | cytosol | 1.2.1.72 | WP_085021278.1 | -
Erythronate 4-phosphate (4per) dehydrogenase | 4-Phospho-D-erythronate + NAD+ <-> H+ + NADH + 2-Oxo-3-hydroxy-4-phosphobutanoate | cytosol | 1.1.1.290 | - | -
O-Phospho-4-hydroxy-L-threonine:2-oxoglutarate aminotransferase | L-Glutamate + 2-Oxo-3-hydroxy-4-phosphobutanoate <-> 2-Oxoglutarate + O-Phospho-4-hydroxy-L-threonine | cytosol | 2.6.1.52 | WP_085018870.1 | -
2-oxoglutarate decarboxylase | 2-Oxoglutarate + H+ + Thiamine diphosphate -> CO2 + Succinate semialdehyde-thiamin diphosphate anion | cytosol | 4.1.1.71 | WP_085018476.1 | -
2-succinyl-6-hydroxy-2,4-cyclohexadiene 1-carboxylate synthase | Isochorismate + Succinate semialdehyde-thiamin diphosphate anion -> 2-Succinyl-6-hydroxy-2,4-cyclohexadiene-1-carboxylate + Pyruvate + Thiamine diphosphate | cytosol | - | WP_085018476.1 | -
O-succinylbenzoate-CoA synthase | 2-Succinyl-6-hydroxy-2,4-cyclohexadiene-1-carboxylate -> H2O + O-Succinylbenzoate | cytosol | 4.2.1.113 | WP_085018464.1 or WP_085021530.1 | -
O-succinylbenzoate-CoA ligase | ATP + CoA + O-Succinylbenzoate -> AMP + Diphosphate + O-Succinylbenzoyl-CoA | cytosol | 6.2.1.26 | WP_085018468.1 or WP_085020323.1 or WP_085021652.1 | -
Naphthoate synthase | O-Succinylbenzoyl-CoA -> CoA + 1,4-Dihydroxy-2-naphthoate | cytosol | 4.1.3.36 | WP_085018466.1 | -
Thiamin pyrophosphatase | H2O + Thiamine diphosphate -> H+ + Phosphate + Thiamin monophosphate | cytosol | 3.6.1.15 | WP_085019437.1 | -
Thiamine-phosphate kinase | ATP + Thiamin monophosphate -> ADP + Thiamine diphosphate | cytosol | 2.7.4.16 | WP_085020008.1 | -
4-Hydroxy-L-threonine synthase | H2O + O-Phospho-4-hydroxy-L-threonine -> 4-Hydroxy-L-threonine + Phosphate | cytosol | 4.2.3.1 | WP_085021451.1 | -
4-Hydroxy-L-threonine kinase | 4-Hydroxy-L-threonine + ATP -> ADP + H+ + O-Phospho-4-hydroxy-L-threonine | cytosol | 2.7.1 | - | -
FAD reductase | FAD + H+ + NADH -> FADH2 + NAD+ | cytosol | 1.5.1.45 | WP_085021335.1 | -
GDP diphosphokinase | ATP + GDP -> AMP + H+ + Guanosine 3',5'-bis(diphosphate) | cytosol | 2.7.6.5 | - | -
Guanosine-3',5'-bis(diphosphate) 3'-diphosphatase | H2O + Guanosine 3',5'-bis(diphosphate) -> GDP + Diphosphate | cytosol | 3.1.7.2 | WP_085019935.1 | -
Glutathione oxidoreductase | Oxidized glutathione + H+ + NADPH <-> 2 Reduced glutathione + NADP+ | cytosol | 1.8.1.7 | - | -
Formaldehyde glutathione ligase (spontaneous) | Formaldehyde + Reduced glutathione <-> Hydroxymethylglutathione | cytosol | 4.4.1.22 | none (spontaneous) | -
Formaldehyde dehydrogenase | Hydroxymethylglutathione + NAD+ <-> S-Formylglutathione + H+ + NADH | cytosol | 1.1.1, 1.1.1.284 | WP_085017735.1 | -
S-Formylglutathione hydralase | S-Formylglutathione + H2O -> Formate + Reduced glutathione + H+ | cytosol | 3.1.2.12 | - | -
GTP cyclohydrolase I | GTP + H2O -> 2-Amino-4-hydroxy-6-(erythro-1,2,3-trihydroxypropyl)dihydropteridine triphosphate + Formate + H+ | cytosol | 3.5.4.16 | WP_085018648.1 | -
Dihydroneopterin triphosphate pyrophosphatase | 2-Amino-4-hydroxy-6-(erythro-1,2,3-trihydroxypropyl)dihydropteridine triphosphate + H2O -> Dihydroneopterin monophosphate + H+ + Diphosphate | cytosol | 3.6.1.67 | WP_085018674.1 or WP_085019737.1 or WP_085021680.1 or WP_085021704.1 | -
Dihydroneopterin monophosphate dephosphorylase | Dihydroneopterin monophosphate + H2O -> Dihydroneopterin + Phosphate | cytosol | 3.6.1.- | WP_085018623.1 or WP_085019737.1 or WP_085021680.1 or WP_085021704.1 | -
Dihydroneopterin aldolase reversible | Dihydroneopterin <-> 6-hydroxymethyl dihydropterin + Glycolaldehyde | cytosol | 4.1.2.25 | WP_085018649.1 | -
6-hydroxymethyl-dihydropterin pyrophosphokinase | 6-hydroxymethyl dihydropterin + ATP -> 6-hydroxymethyl-dihydropterin pyrophosphate + AMP + H+ | cytosol | 2.7.6.3 | WP_085018650.1 | -
GTP cyclohydrolase II (25drapp) | GTP + 3 H2O -> 2,5-Diamino-6-(ribosylamino)-4-(3H)-pyrimidinone 5'-phosphate + Formate + 2 H+ + Diphosphate | cytosol | 3.5.4.25 | - | -
Diaminohydroxyphosphoribosylaminopryrimidine deaminase (25drapp) | 2,5-Diamino-6-(ribosylamino)-4-(3H)-pyrimidinone 5'-phosphate + H+ + H2O -> 5-Amino-6-(5'-phosphoribosylamino)uracil + Ammonium | cytosol | 3.5.4.26 | WP_085020196.1 | -
5-amino-6-(5-phosphoribosylamino)uracil reductase | 5-Amino-6-(5'-phosphoribosylamino)uracil + H+ + NADPH -> 5-Amino-6-(5'-phosphoribitylamino)uracil + NADP+ | cytosol | 1.1.1.193 | WP_085019207.1 | -
Pyrimidine phosphatase | 5-Amino-6-(5'-phosphoribitylamino)uracil + H2O -> 4-(1-D-Ribitylamino)-5-aminouracil + Phosphate | cytosol | 3.1.3.- | - | -
GTP diphosphokinase | ATP + GTP -> AMP + Guanosine 3'-diphosphate 5'-triphosphate + H+ | cytosol | 2.7.6.5 | WP_085019563.1 | -
Guanosine 3'-diphosphate 5'-triphosphate 3'-diphosphatase | Guanosine 3'-diphosphate 5'-triphosphate + H2O -> GTP + Diphosphate | cytosol | 3.1.7.2 | WP_085019935.1 | -
Hydroxyethylthiazole kinase | 4-Methyl-5-(2-hydroxyethyl)-thiazole + ATP -> 4-Methyl-5-(2-phosphoethyl)-thiazole + ADP + H+ | cytosol | 2.7.1.50 | WP_085021335.1 | -
Thiamine-phosphate diphosphorylase | 2-Methyl-4-amino-5-hydroxymethylpyrimidine diphosphate + 4-Methyl-5-(2-phosphoethyl)-thiazole + H+ -> Diphosphate + Thiamin monophosphate | cytosol | 2.5.1.3 | WP_085018684.1 | -
Hydroxymethylpyrimidine kinase (ATP) | 4-Amino-5-hydroxymethyl-2-methylpyrimidine + ATP -> 4-Amino-2-methyl-5-phosphomethylpyrimidine + ADP + H+ | cytosol | 2.7.1.49 | WP_085018685.1 or WP_085019582.1 | -
Phosphomethylpyrimidine kinase | 4-Amino-2-methyl-5-phosphomethylpyrimidine + ATP -> 2-Methyl-4-amino-5-hydroxymethylpyrimidine diphosphate + ADP | cytosol | 2.7.4.7 | WP_085018685.1 | -
2-Methyl-4-amino-5-hydroxymethylpyrimidine diphosphatase | 2-Methyl-4-amino-5-hydroxymethylpyrimidine diphosphate + H2O -> 4-Amino-2-methyl-5-phosphomethylpyrimidine + H+ + Phosphate | cytosol | - | WP_085019437.1 | -
Isochorismate synthase | Chorismate <-> Isochorismate | cytosol | 5.4.4.2 | WP_085020381.1 | -
Isochorismatase | H2O + Isochorismate -> 2,3-Dihydro-2,3-dihydroxybenzoate + Pyruvate | cytosol | 3.3.2.1 | - | -
2,3-dihydro-2,3-dihydroxybenzoate dehydrogenase | 2,3-Dihydro-2,3-dihydroxybenzoate + NAD+ <-> 2,3-Dihydroxybenzoate + H+ + NADH | cytosol | 1.3.1.28 | WP_085019164.1 | -
2,3-dihydroxybenzoate adenylate synthase | 2,3-Dihydroxybenzoate + ATP + H+ -> (2,3-Dihydroxybenzoyl)adenylate + Diphosphate | cytosol | 2.7.7.58 | - | -
Enterochelin synthase | 3 (2,3-Dihydroxybenzoyl)adenylate + 3 L-seryl-AMP -> 6 AMP + Enterochelin + 9 H+ | cytosol | - | WP_085021330.1 | -
3-methyl-2-oxobutanoate hydroxymethyltransferase | 3-Methyl-2-oxobutanoate + H2O + 5,10-Methylenetetrahydrofolate -> 2-Dehydropantoate + 5,6,7,8-Tetrahydrofolate | cytosol | 2.1.2.11 | WP_085019640.1 | -
2-dehydropantoate 2-reductase | 2-Dehydropantoate + H+ + NADPH -> NADP+ + (R)-Pantoate | cytosol | 1.1.1.169 | WP_085020086.1 or WP_085020408.1 or WP_085021033.1 | -
Pantothenate synthase | Beta-Alanine + ATP + (R)-Pantoate -> AMP + H+ + (R)-Pantothenate + Diphosphate | cytosol | 6.3.2.1 | WP_085021333.1 | -
Pantothenate kinase | ATP + (R)-Pantothenate -> D-4'-Phosphopantothenate + ADP + H+ | cytosol | 2.7.1.33 | WP_085018772.1 | -
Phosphopantothenate-cysteine ligase | D-4'-Phosphopantothenate + CTP + L-Cysteine -> N-((R)-4-Phosphopantothenoyl)-L-cysteine + CMP + H+ + Diphosphate | cytosol | 6.3.2.5 | WP_085019537.1 | -
Phosphopantothenoylcysteine decarboxylase | N-((R)-4-Phosphopantothenoyl)-L-cysteine + H+ -> CO2 + Pantetheine 4'-phosphate | cytosol | 4.1.1.36 | WP_085019537.1 | -
Pantetheine-phosphate adenylyltransferase | ATP + H+ + Pantetheine 4'-phosphate -> Dephospho-CoA + Diphosphate | cytosol | 2.7.7.3 | WP_085020005.1 | -
Dephospho-CoA kinase | ATP + Dephospho-CoA -> ADP + CoA + H+ | cytosol | 2.7.1.24 | WP_085019505.1 | -
NAD diphosphatase | H2O + NAD+ -> AMP + 2 H+ + NMN | cytosol | 3.6.1.9 | WP_085019004.1 or WP_085019824.1 | -
NAD kinase | ATP + NAD+ -> ADP + H+ + NADP+ | cytosol | 2.7.1.23 | WP_085019120.1 | -
NAD synthase (nh3) | ATP + Deamino-NAD+ + Ammonium -> AMP + H+ + NAD+ + Diphosphate | cytosol | 6.3.1.5 | WP_085020495.1 | -
Nicotinamidase | H2O + Nicotinamide -> Nicotinate + Ammonium | cytosol | 3.5.1.19 | WP_085018535.1 or WP_085020200.1 | -
Ribosylnicotinamide kinase | ATP + N Ribosylnicotinamide C11H15N2O5 -> ADP + H+ + NMN | cytosol | 2.7.1.22 | WP_085018074.1 | -
(L-seryl)adenylate synthase | ATP + H+ + L-Serine <-> Diphosphate + L-seryl-AMP | cytosol | - | WP_085021155.1 | -
Coproporphyrinogen oxidase (O2 required) | Coproporphyrinogen III + 2 H+ + O2 -> 2 CO2 + 2 H2O + Protoporphyrinogen IX | cytosol | 1.3.3.3 | WP_085019079.1 | -
Protoporphyrinogen oxidase (aerobic) | 1.5 O2 + Protoporphyrinogen IX -> 3 H2O + Protoporphyrin | cytosol | 1.3.3.4 | WP_085017826.1 or WP_085019728.1 | -
Ferrochelatase | Fe2+ + Protoporphyrin -> 2 H+ + Protoheme | cytosol | 4.99.1.1 | WP_085017836.1 | -
Glutamate-1-semialdehyde aminotransferase | L-Glutamate 1-semialdehyde <-> 5-Amino-4-oxopentanoate | cytosol | 5.4.3.8 | WP_085017851.1 | -
Porphobilinogen synthase | 2 5-Amino-4-oxopentanoate -> H+ + 2 H2O + Porphobilinogen | cytosol | 4.2.1.24 | WP_085017850.1 | -
Hydroxymethylbilane synthase | H2O + 4 Porphobilinogen -> Hydroxymethylbilane + 4 Ammonium | cytosol | 4.3.1.8 | WP_085017837.1 | -
Uroporphyrinogen-III synthase | Hydroxymethylbilane -> H2O + Uroporphyrinogen III | cytosol | 4.2.1.75 | WP_085021260.1 | -
Uroporphyrinogen methyltransferase | 2 S-Adenosyl-L-methionine + Uroporphyrinogen III -> 2 S-Adenosyl-L-homocysteine + Dihydrosirohydrochlorin + H+ | cytosol | 2.1.1.107 | WP_085018947.1 | -
Sirohydrochlorin dehydrogenase (NAD) | Dihydrosirohydrochlorin + NAD+ -> H+ + NADH + Sirohydrochlorin | cytosol | 1.3.1.76 | WP_085018947.1 | -
Sirohydrochlorin ferrochelatase | Fe2+ + Sirohydrochlorin -> 3 H+ + Siroheme | cytosol | 4.99.1.4 | WP_085018947.1 | -
SHCHD3 | Dihydrosirohydrochlorin + NAD+ -> H+ + NADH + Sirohydrochlorin 2 | cytosol | - | WP_085018947.1 | -
Uroporphyrinogen decarboxylase (uroporphyrinogen III) | 4 H+ + Uroporphyrinogen III -> 4 CO2 + Coproporphyrinogen III | cytosol | 4.1.1.37 | WP_085017825.1 | -
Glutamyl-tRNA reductase | L-Glutamyl-tRNA(Glu) + H+ + NADPH -> L-Glutamate 1-semialdehyde + NADP+ + TRNA (Glu) | cytosol | 1.2.1.70 | WP_085017824.1 | -
Glutamyl-tRNA synthetase | ATP + L-Glutamate + TRNA (Glu) -> AMP + L-Glutamyl-tRNA(Glu) + Diphosphate | cytosol | 6.1.1.24 | - | -